Organism: Mus musculus (translated from human by orthology)
Evidence: text mining, prediction, high-throughput screens or automatic expansion of pathway diagrams; not curated as such by hand

Text-mined or predicted regulation:
- Sp1 induces transcription of [this gene product] [ExTRI; PMID 16343534]
- Tfap4 induces transcription of [this gene product] [ExTRI; PMID 16343534]
- Transcription factors without a cited paper, each regulates transcription of [this gene product]: Cebpa [JASPAR, PAZAR, DoRothEA confidence C]; Deaf1, Six5, Srebf1, Zbtb11 [ReMap, DoRothEA confidence D]; Esr1 [ENCODE-proximal]; Ets1, Fos, Tfap2c, Znf263 [PAZAR, DoRothEA confidence D]

Target: Tarbp2
Identifier: P97473
Protein name: RISC-loading complex subunit TARBP2